Organism: Borborobacter arsenicus. Proteins placed by automatic annotation (unreviewed entries).

Sub-pathway: CO(2) and NH(3) from urea (urease route)
Step 1 of 1: urease (EC 3.5.1.5). Genes: ureA (EET67_08750, A0A432V7N6), ureB (EET67_08760, A0A432V7P6), ureC (EET67_08765, A0A432V7S1)
  urea + 2 H2O + H(+) = hydrogencarbonate + 2 NH4(+) [RHEA:20557]

Pathway: urea degradation (nitrogen metabolism) in Borborobacter arsenicus.
